Organism: Yimella cx-51, genome GCF_017654605.1 (Actinomycetota); 4 of 12 orthologous groups of one pathway present.

- CpaB, Flp/Tad pilus assembly protein CpaB/RcpC (COG3745): J5M86_RS02990 (WP_188059584.1, 224 aa)
- CpaE, Flp/Tad pilus assembly ATPase CpaE/TadZ, contains N-terminal REC/TadZ_N domain (COG4963): J5M86_RS04600 (WP_188060053.1, 425 aa)
- CpaF, Flp/Tad pilus assembly ATPase CpaF/TadA (COG4962): J5M86_RS01925 (WP_244328425.1, 384 aa), J5M86_RS10840 (WP_188059415.1, 408 aa)
- TadB, Flp/Tad pilus assembly platform protein TadB (COG4965): J5M86_RS10830 (WP_188059416.1, 308 aa), J5M86_RS10835 (WP_244328325.1, 286 aa)
Not found in this genome: CpaA (COG4960), CpaC (COG4964), Flp (COG3847), RcpB (COG6008), TadC (COG2064), TadD (COG5010), TadE (COG4961), TadF (COG6007)

Pathway or system: Flp/Tad pili.
